Tryptophan metabolism - Lacinutrix neustonica
KEGG pathway lnu00380
Organism: Lacinutrix neustonica (Prokaryotes > Bacteria > Bacteroidota > Lacinutrix)
Genes are placed on KEGG's reference pathway by orthology. The organism may not use every step.
Class: Metabolism > Amino acid metabolism

Tryptophan metabolism, tryptophan => kynurenine => 2-aminomuconate (module M00038, partly present):
(1) L-Tryptophan => L-Formylkynurenine. Reaction R00678. No gene is listed for this step.
(2) L-Formylkynurenine => L-Kynurenine. Reaction R01959. No gene is listed for this step.
(3) L-Kynurenine => 3-Hydroxy-L-kynurenine. L-Kynurenine + Oxygen + NADPH + H+ <=> 3-Hydroxy-L-kynurenine + NADP+ + H2O (R01960, EC 1.14.13.9). Catalysed by kynurenine 3-monooxygenase: N7U66_09480.
(4) 3-Hydroxy-L-kynurenine => 3-Hydroxyanthranilate. Reaction R02668. No gene is listed for this step.
(5) 3-Hydroxyanthranilate => 2-Amino-3-carboxymuconate semialdehyde. 3-Hydroxyanthranilate + Oxygen <=> 2-Amino-3-carboxymuconate semialdehyde (R02665, EC 1.13.11.6). Catalysed by 3-hydroxyanthranilate 3,4-dioxygenase: N7U66_09500.
(6) 2-Amino-3-carboxymuconate semialdehyde => 2-Aminomuconate semialdehyde. 2-Amino-3-carboxymuconate semialdehyde <=> 2-Aminomuconate semialdehyde + CO2 (R04323, EC 4.1.1.45). Catalysed by aminocarboxymuconate-semialdehyde decarboxylase: N7U66_09505.
(7) 2-Aminomuconate semialdehyde => 2-Aminomuconate. 2-Aminomuconate semialdehyde + NAD+ + H2O <=> 2-Aminomuconate + H+ + NADH (R03889, EC 1.2.1.32). Catalysed by aminomuconate-semialdehyde/2-hydroxymuconate-6-semialdehyde dehydrogenase: N7U66_09490.

Further reactions:
* 3-Hydroxyanthranilate => Cinnavalininate. 2 3-Hydroxyanthranilate + 4 Oxygen <=> Cinnavalininate + 2 Superoxide + 2 Hydrogen peroxide + 2 H+ (R02670, EC 1.11.1.6). Catalysed by catalase: N7U66_05955.
* Indole-3-acetaldehyde => Indole-3-acetate. Indole-3-acetaldehyde + NAD+ + H2O <=> Indole-3-acetate + NADH + H+ (R02678, EC 1.2.1.3). Catalysed by aldehyde dehydrogenase (NAD+): N7U66_02860.
* 3-Indoleacetonitrile => Indole-3-acetate. 3-Indoleacetonitrile + 2 H2O <=> Indole-3-acetate + Ammonia (R03093, EC 3.5.5.1). Catalysed by nitrilase: N7U66_15875.
* 2-Oxoadipate => Glutaryl-CoA. 2-Oxoadipate + CoA + NAD+ <=> Glutaryl-CoA + CO2 + NADH + H+ (R01933, EC 1.2.1.-). Catalysed by dihydrolipoyl dehydrogenase: lpdA (N7U66_04415); 2-oxoglutarate dehydrogenase E2 component (dihydrolipoamide succinyltransferase): N7U66_08425.
* 5-Hydroxyindoleacetaldehyde => 5-Hydroxyindoleacetate. 5-Hydroxyindoleacetaldehyde + NAD+ + H2O <=> 5-Hydroxyindoleacetate + H+ + NADH (R04903, EC 1.2.1.3). Catalysed by aldehyde dehydrogenase (NAD+): N7U66_02860.
